Organism: Botrimarina colliarenosi. Proteins placed by automatic annotation (unreviewed entries).

Member: galactokinase (EC 2.7.1.6). Genes: galK (Pla108_23050, A0A5C6AFR1)
  alpha-D-galactose + ATP = alpha-D-galactose 1-phosphate + ADP + H(+) [RHEA:13553]
Member: UDP-glucose 4-epimerase (EC 5.1.3.2). Genes: galE_2 (Pla108_34970, A0A5C6A8K3)
  UDP-alpha-D-glucose = UDP-alpha-D-galactose [RHEA:22168]

Pathway: galactose metabolism (carbohydrate metabolism) in Botrimarina colliarenosi.
